A KEGG organism pathway
Organism: Neptunomonas concharum (Prokaryotes > Bacteria > other Gammaproteobacteria > Neptunomonas)
The steps and any description are KEGG's general ones. This genome's genes are matched to them by orthology.

Reactions
* L-Tyrosine <=> 3-(4-Hydroxyphenyl)pyruvate. L-Tyrosine + 2-Oxoglutarate <=> 3-(4-Hydroxyphenyl)pyruvate + L-Glutamate (R00734, EC 2.6.1.1, 2.6.1.9). Catalysed by aspartate aminotransferase: F0U83_11195; aspartate aminotransferase: F0U83_10995; histidinol-phosphate aminotransferase: F0U83_07060.
* Prephenate => 3-(4-Hydroxyphenyl)pyruvate. Prephenate + NAD+ <=> 3-(4-Hydroxyphenyl)pyruvate + CO2 + NADH + H+ (R01728, EC 1.3.1.12). Catalysed by cyclohexadieny/prephenate dehydrogenase / 3-phosphoshikimate 1-carboxyvinyltransferase: F0U83_04180.

This pathway is Novobiocin biosynthesis - Neptunomonas concharum.
KEGG pathway ncu00401
Class: Metabolism > Biosynthesis of other secondary metabolites
